Organism: Fragaria vesca
Source: MapMan bin assignment (PLAZA 5.0)

Genes assigned to this bin (3):
- FvH4_1g05100
- FvH4_1g05090
- FvH4_1g05080

MapMan bin: Cell wall organisation > cell wall hydroxycinnamic acids > hydroxycinnamaldehyde dehydrogenase
Identifier: 21.5.1
Parent bin: Cell wall organisation > cell wall hydroxycinnamic acids
